N(7)-methylguanine-tRNA biosynthesis in Amycolatopsis australiensis

Class: tRNA modification. Proteins placed by automatic annotation (unreviewed entries).

Member: tRNA (guanine(46)-N(7))-methyltransferase (EC 2.1.1.33). Genes: trmB (SAMN04489730_1318, A0A1K1Q2Z7)
  guanosine(46) in tRNA + S-adenosyl-L-methionine = N(7)-methylguanosine(46) in tRNA + S-adenosyl-L-homocysteine [RHEA:42708]
